MapMan bin: Nutrient uptake > nitrogen assimilation > glutamate deamination
Species: Schrenkiella parvula
Database: MapMan bin assignment (PLAZA 5.0)
Identifier: 25.1.5
Parent bin: Nutrient uptake > nitrogen assimilation
Child terms with annotated genes: Nutrient uptake > nitrogen assimilation > glutamate deamination > glutamate dehydrogenase (4)

Nutrient uptake > nitrogen assimilation > glutamate deamination > glutamate dehydrogenase (4):
- Sp6g26150
- Sp3g02880
- Sp1g38360
- Sp6g35430
